superpathway of L-asparagine biosynthesis

Organism: Sphagnum fallax
Source: SfallaxCyc enzyme list, placed on PMN pathways by enzyme name (computationally predicted pathway/genome database)

Identifier: PWY0-1325
Pathway class: L-asparagine Biosynthesis
Sub-pathways: L-asparagine biosynthesis I
Evidence in the reference record: computational

Summary (from the reference record of this pathway):
L-asparagine is synthesized in Escherichia coli from L-aspartate by either of two reactions, utilizing either L-glutamine or ammonia as the amino group donor. Both reactions are ATP driven and yield AMP and pyrophosphate.

The first reaction is catalyzed only by asparagine synthetase B, while the second reaction is catalyzed by both asparagine synthetase A and asparagine synthetase B,

Null mutations in both encoding genes, asnA and asnB, result in asparagine auxotrophy, as does a null mutation only in asnB under conditions of ammonia-limited growth. A null mutation only in asnA has no observable phenotype.

The only known role of asparagine in the metabolism of Escherichia coli is as a constituent of protein.

Review: Reitzer, L. (2004) "Biosynthesis of Glutamate, Aspartate, Asparagine, L-Alanine, and D-Alanine." EcoSal 3.6.1.3 [ECOSAL].

Reaction steps:
[L-asparagine biosynthesis II]
1. ATP + L-aspartate + ammonium => diphosphate + AMP + L-asparagine + H+ (EC 6.3.1.1; ASNSYNA-RXN)
[L-asparagine biosynthesis I]
2. ATP + L-aspartate + L-glutamine + H2O => AMP + diphosphate + L-asparagine + L-glutamate + H+ (EC 6.3.5.4; ASNSYNB-RXN)
   enzyme: L-aspartate:L-glutamine amido-ligase (AMP-forming), encoded by Sphfalx01G076400, Sphfalx01G076500, Sphfalx01G094900, Sphfalx02G117800, Sphfalx02G195500, Sphfalx17G037600, Sphfalx04G055800

Genes (7): Sphfalx01G076400, Sphfalx01G076500, Sphfalx01G094900, Sphfalx02G117800, Sphfalx02G195500, Sphfalx17G037600, Sphfalx04G055800
